Organism: Brassica rapa FPsc
Source: Brapa_fpscCyc enzyme list, placed on PMN pathways by enzyme name (computationally predicted pathway/genome database)

Reactions in order:
1. L-aspartate + IMP + GTP => adenylosuccinate + phosphate + GDP + 2 H+ (EC 6.3.4.4)
   enzyme: adenylosuccinate synthetase, encoded by Brara.I03980, Brara.D00277, Brara.G01746
2. adenylosuccinate => AMP + fumarate (EC 4.3.2.2)
   enzyme: adenylosuccinate lyase, encoded by Brara.H00954, Brara.K00443, Brara.A00944
3. ATP + AMP <=> 2 ADP (EC 2.7.4.3)
   enzyme: adenylate kinase, encoded by Brara.I00360, Brara.F03049, Brara.D02262, Brara.F02227, Brara.C02924, Brara.C01870, Brara.H00664, Brara.C02542, Brara.E00639, Brara.C01043, Brara.J01396, Brara.I00738
4. ADP + a reduced thioredoxin => dADP + an oxidized thioredoxin + H2O (EC 1.17.4.1)
5. ATP + dADP => ADP + dATP (EC 2.7.4.6)
   no enzyme is linked to this step in the database

Genes (18): Brara.I03980, Brara.D00277, Brara.G01746, Brara.H00954, Brara.K00443, Brara.A00944, Brara.I00360, Brara.F03049, Brara.D02262, Brara.F02227, Brara.C02924, Brara.C01870, Brara.H00664, Brara.C02542, Brara.E00639, Brara.C01043, Brara.J01396, Brara.I00738

This is the pathway superpathway of adenosine nucleotides de novo biosynthesis I

Identifier: PWY-7229
Pathway class: Purine Nucleotide De Novo Biosynthesis
Sub-pathways: adenosine ribonucleotides de novo biosynthesis
Linked pathways: L-aspartate -> L-aspartate biosynthesis; IMP -> Inosine-5'-phosphate Biosynthesis
Evidence in the reference record: computational

Summary (from the reference record of this pathway):
The first purine nucleotide that is synthesized de novo is IMP (IMP). IMP is converted to adenylo-succinate by the enzyme adenylosuccinate synthetase, and the latter is converted to the first adenosine nucleotide, AMP (AMP), by the action of adenylosuccinate lyase. AMP is phosphorylated to ADP and subsequently to ATP. While the first phosphorylation is catalyzed by the dedicated enzyme adenylate kinase, reactions that convert ADP to ATP are numerous and found in multiple pathways, including fueling pathways such as anaerobic respiration, TCA-aerobic respiration, fermentation, and glycolysis. However, a major source for this conversion is the ATP synthase complex, which is membrane bound and utilizes the proton gradient across membranes to phosphorylate ADP. This is the reaction depicted in this pathway. ADP can also be converted to the deoxy form dADP (dADP) by the enzyme nucleoside diphosphate reductase. Once formed, dADP can be phosphorylated into the DNA building block dATP by the broad substrate range enzyme nucleoside diphosphate kinase. In bacterial systems genetic studies indicate that the majority of de novo purine biosynthetic genes are unlinked but may act as a single unit of regulation controlled by the `purR' repressor protein [PMID 2404765].
